# Taurine and hypotaurine metabolism - Escherichia coli BL21(DE3)
KEGG pathway ebe00430
Organism: Escherichia coli BL21(DE3) (Prokaryotes > Bacteria > Enterobacteria > Escherichia)
The steps and any description are KEGG's general ones. This genome's genes are matched to them by orthology.
Class: Metabolism > Metabolism of other amino acids

## Phosphate acetyltransferase-acetate kinase pathway, acetyl-CoA => acetate (module M00579, complete in this genome)
(1) Acetyl-CoA <=> Acetyl phosphate. Acetyl-CoA + Orthophosphate <=> CoA + Acetyl phosphate (R00230, EC 2.3.1.8). Catalysed by phosphate acetyltransferase: pta (B21_02182).
(2) Acetyl phosphate <=> Acetate. ATP + Acetate <=> ADP + Acetyl phosphate (R00315, EC 2.7.2.1). Catalysed by acetate kinase: ackA (B21_02181).

## Further reactions
L-Cysteate => Taurine. L-Cysteate <=> Taurine + CO2 (R01682, EC 4.1.1.15). Catalysed by glutamate decarboxylase: gadB (B21_01464), gadA (B21_03318).
Taurine => 5-L-Glutamyl-taurine. (5-L-Glutamyl)-peptide + Taurine <=> Peptide + 5-L-Glutamyl-taurine (R01687, EC 2.3.2.2). Catalysed by gamma-glutamyltranspeptidase / glutathione hydrolase: ggt (B21_03249).
Taurine => Aminoacetaldehyde + Sulfite. Taurine + 2-Oxoglutarate + Oxygen <=> Sulfite + Aminoacetaldehyde + Succinate + CO2 (R05320, EC 1.14.11.17). Catalysed by taurine dioxygenase: tauD (B21_00322).
3-Sulfino-L-alanine => Hypotaurine. 3-Sulfino-L-alanine <=> Hypotaurine + CO2 (R02466, EC 4.1.1.15). Catalysed by glutamate decarboxylase: gadB, gadA.

## Compounds on the reference map, across all species
Pyruvate; Acetyl-CoA; L-Glutamate; 2-Oxoglutarate; Acetate; L-Alanine; Acetaldehyde; Sulfite; L-Cysteine; Acetyl phosphate; Taurine; L-Cysteate; Hypotaurine; Sulfoacetaldehyde; 3-Sulfino-L-alanine; Cysteamine; Taurocyamine; N-Phosphotaurocyamine; Taurocholate; 2-Hydroxyethanesulfonate; 5-L-Glutamyl-taurine; Aminoacetaldehyde; Sulfoacetate; Sulfoacetyl-CoA

## Modules complete in this genome
Phosphate acetyltransferase-acetate kinase pathway, acetyl-CoA => acetate (M00579)

## Related pathways
Cysteine and methionine metabolism; Cyanoamino acid metabolism; Glutathione metabolism; Pyruvate metabolism; Sulfur metabolism
